Glycosylphosphatidylinositol-anchor biosynthesis in Prauserella rugosa

Class: Glycolipid biosynthesis. Proteins placed by automatic annotation (unreviewed entries).

Other members. Genes: JD82_03668 (A0A660CJM7)
